FAD biosynthesis in Saccharopolyspora elongata

Class: Cofactor biosynthesis. Proteins placed by automatic annotation (unreviewed entries).

Sub-pathway: FAD from FMN
Step 1 of 1: FAD synthase (EC 2.7.7.2). Genes: E1288_33195 (A0A4R4YDM2)
  FMN + ATP + H(+) = FAD + diphosphate [RHEA:17237]
Step 1 of 1: FAD synthase (EC 2.7.7.2); riboflavin kinase (EC 2.7.1.26). Genes: E1288_20295 (A0A4R4YV14)
  FMN + ATP + H(+) = FAD + diphosphate [RHEA:17237]
  riboflavin + ATP = FMN + ADP + H(+) [RHEA:14357]
